Organism: Endozoicomonas elysicola. Proteins placed by automatic annotation (unreviewed entries).

Sub-pathway: glutaryl-CoA from L-lysine
Step 6 of 6: dihydrolipoyllysine-residue succinyltransferase (EC 2.3.1.61). Genes: GV64_17580 (A0A081KDR9)
  N(6)-[(R)-dihydrolipoyl]-L-lysyl-[protein] + succinyl-CoA = N(6)-[(R)-S(8)-succinyldihydrolipoyl]-L-lysyl-[protein] + CoA [RHEA:15213]

Pathway: L-lysine degradation via saccharopine pathway (amino-acid degradation) in Endozoicomonas elysicola.
